Fatty acid beta-oxidation in Leptosomus discolor

Class: Lipid metabolism. Proteins placed by automatic annotation (unreviewed entries).

Member: carnitine O-palmitoyltransferase (EC 2.3.1.21); carnitine O-octanoyltransferase (EC 2.3.1.137). Genes: N330_09046 (A0A091P697)
  (R)-carnitine + hexadecanoyl-CoA = O-hexadecanoyl-(R)-carnitine + CoA [RHEA:12661]
  octanoyl-CoA + (R)-carnitine = O-octanoyl-(R)-carnitine + CoA [RHEA:17177]
  4,8-dimethylnonanoyl-CoA + (R)-carnitine = O-4,8-dimethylnonanoyl-(R)-carnitine + CoA [RHEA:44860]
  (R)-carnitine + (9Z)-octadecenoyl-CoA = O-(9Z)-octadecenoyl-(R)-carnitine + CoA [RHEA:44856]
  tetradecanoyl-CoA + (R)-carnitine = O-tetradecanoyl-(R)-carnitine + CoA [RHEA:44832]
  (5Z)-tetradecenoyl-CoA + (R)-carnitine = O-(5Z)-tetradecenoyl-(R)-carnitine + CoA [RHEA:44852]
  eicosanoyl-CoA + (R)-carnitine = O-eicosanoyl-(R)-carnitine + CoA [RHEA:44844]
  decanoyl-CoA + (R)-carnitine = O-decanoyl-(R)-carnitine + CoA [RHEA:44828]
  (R)-carnitine + octadecanoyl-CoA = O-octadecanoyl-(R)-carnitine + CoA [RHEA:44840]
  dodecanoyl-CoA + (R)-carnitine = O-dodecanoyl-R-carnitine + CoA [RHEA:40279]
  (9Z)-tetradecenoyl-CoA + (R)-carnitine = O-(9Z)-tetradecenoyl-(R)-carnitine + CoA [RHEA:44848]
Member: carnitine O-octanoyltransferase (EC 2.3.1.137). Genes: N330_02617 (A0A091P6G6)
  octanoyl-CoA + (R)-carnitine = O-octanoyl-(R)-carnitine + CoA [RHEA:17177]
  4,8-dimethylnonanoyl-CoA + (R)-carnitine = O-4,8-dimethylnonanoyl-(R)-carnitine + CoA [RHEA:44860]
Other members. Genes: N330_02870 (A0A091Q1J6)
